L-leucine biosynthesis in Sinomicrobium pectinilyticum

Class: Amino-acid biosynthesis. Proteins placed by automatic annotation (unreviewed entries).

Sub-pathway: L-leucine from 3-methyl-2-oxobutanoate
Step 2 of 4: 3-isopropylmalate dehydratase (EC 4.2.1.33). Genes: leuD (ED312_17625, A0A3N0E2S2), leuC (ED312_17620, A0A3N0E2U7)
  (2R,3S)-3-isopropylmalate = (2S)-2-isopropylmalate [RHEA:32287]
Step 3 of 4: 3-isopropylmalate dehydrogenase (EC 1.1.1.85). Genes: leuB (ED312_17630, A0A3N0E2R7)
  (2R,3S)-3-isopropylmalate + NAD(+) = 4-methyl-2-oxopentanoate + CO2 + NADH [RHEA:32271]
Step 4 of 4: branched-chain-amino-acid transaminase (EC 2.6.1.42). Genes: ED312_16685 (A0A3N0E4K9)
  L-leucine + 2-oxoglutarate = 4-methyl-2-oxopentanoate + L-glutamate [RHEA:18321]
  L-valine + 2-oxoglutarate = 3-methyl-2-oxobutanoate + L-glutamate [RHEA:24813]
  L-isoleucine + 2-oxoglutarate = (S)-3-methyl-2-oxopentanoate + L-glutamate [RHEA:24801]
